DNA replication in Thioclava atlantica

Class: Genetic information processing. Proteins placed by automatic annotation (unreviewed entries).

Member: ribonucleoside-diphosphate reductase (EC 1.17.4.1). Genes: DW2_04124 (A0A085U0H0), DW2_04129 (A0A085U0H1)
  a 2'-deoxyribonucleoside 5'-diphosphate + [thioredoxin]-disulfide + H2O = a ribonucleoside 5'-diphosphate + [thioredoxin]-dithiol [RHEA:23252]
